Organism: Cyclobacterium marinum DSM 745, genome GCF_000222485.1 (Bacteroidota); 6 of 7 orthologous groups of one pathway present.

- NqrA, Na+-transporting NADH:ubiquinone oxidoreductase, subunit NqrA (COG1726; EC 7.2.1.1): CYCMA_RS09840 (WP_014020039.1, 453 aa)
- NqrB, Na+-transporting NADH:ubiquinone oxidoreductase, subunit NqrB (COG1805; EC 7.2.1.1): CYCMA_RS09835 (WP_014020038.1, 400 aa)
- NqrC, Na+-transporting NADH:ubiquinone oxidoreductase, subunit NqrC (COG2869; EC 7.2.1.1): CYCMA_RS09830 (WP_014020037.1, 255 aa)
- NqrD, Na+-transporting NADH:ubiquinone oxidoreductase, subunit NqrD (COG1347; EC 7.2.1.1): CYCMA_RS09825 (WP_014020036.1, 227 aa)
- NqrE, Na+-transporting NADH:ubiquinone oxidoreductase, subunit NqrE (COG2209; EC 7.2.1.1): CYCMA_RS09820 (WP_014020035.1, 203 aa)
- NqrF, Na+-transporting NADH:ubiquinone oxidoreductase, subunit NqrF (COG2871; EC 7.2.1.1): CYCMA_RS13860 (WP_014020831.1, 434 aa)
Not found in this genome: NqrM (COG2991)

Pathway or system: Na+-translocating NADH dehydrogenase.
